External stimuli response > symbiont > symbiosis signalling pathway > infection-specific kinase (RINRK)
Helianthus annuus, MapMan bin assignment (PLAZA 5.0)

Identifier: 26.10.1.11
Parent bin: External stimuli response > symbiont > symbiosis signalling pathway

Genes assigned to this bin (4):
HanXRQChr09g0272331, HanXRQChr16g0503641, HanXRQChr15g0474511, HanXRQChr02g0037181
